Pathway: Degradation of flavonoids - Pseudomonas nunensis
KEGG pathway pnb00946
Organism: Pseudomonas nunensis (Prokaryotes > Bacteria > other Gammaproteobacteria > Pseudomonas)
Genes are placed on KEGG's reference pathway by orthology. The organism may not use every step.
Only part of this genome's gene assignments is listed here.
Class: Metabolism > Biosynthesis of other secondary metabolites

Flavonoids are polyphenolic compounds with the C6-C3-C6 skeleton structure. Natural flavonoids, including their O-glycoside and C-glycoside forms, are synthesized as plant secondary metabolites and thus ubiquitously found in foods of plant origin. Because of the potential health benefits of dietary flavonoids, there has been much interest in characterizing the involvement of gut microbiome and identifying key metabolites and their interactions. For example, equol metabolized from soy products is known to have estrogenic activity.

Reactions
- Daidzin => Daidzein. Daidzin + H2O <=> Daidzein + beta-D-Glucose (R13051, EC 3.2.1.21). Catalysed by beta-glucosidase: bglX (NK667_20655).
- Genistin => Genistein. Genistin + H2O <=> Genistein + beta-D-Glucose (R13052, EC 3.2.1.21). Catalysed by beta-glucosidase: bglX.
- Isoquercitrin => Quercetin. Isoquercitrin + H2O <=> Quercetin + beta-D-Glucose (R13065, EC 3.2.1.21). Catalysed by beta-glucosidase: bglX.
- Naringenin 7-O-beta-D-glucoside => Naringenin. Naringenin 7-O-beta-D-glucoside + H2O <=> Naringenin + beta-D-Glucose (R13081, EC 3.2.1.21). Catalysed by beta-glucosidase: bglX.
